One subsystem of Psychrobacter_glaciei_S31_bc26_testmultiplegenomes (TheMEMOLab/SalmonMicrobialGenomeAtlas_SMGA), a genome-scale metabolic model of Psychrobacter glaciei: 14 reactions and 19 genes.
The model file names no subsystems; reactions are grouped by the subsystem or pathway that their identifiers have in BiGG, VMH, KEGG or MetaCyc, so a group may be only a fragment of its pathway.

1. 1 5 phospho D ribosyl ATP diphosphate phospho alpha D ribosyl transferase, EC 2.4.2.17
   ATP + 5-Phospho-alpha-D-ribose 1-diphosphate → H+ + Diphosphate + 1-(5-Phosphoribosyl)-ATP  (cytosol)
   Genes: Psychrobacter_glaciei_S31_bc26__testmultiplegenomes.RAST.CDS.1903 or Psychrobacter_glaciei_S31_bc26__testmultiplegenomes.RAST.CDS.186

2. Phosphoribosyl ATP pyrophosphohydrolase, EC 3.6.1.31
   H2O + 1-(5-Phosphoribosyl)-ATP → 2 H+ + Diphosphate + 1-(5-Phosphoribosyl)-AMP  (cytosol)
   Genes: Psychrobacter_glaciei_S31_bc26__testmultiplegenomes.RAST.CDS.64

3. 1 5 phospho D ribosyl AMP 1 6 hydrolase, EC 3.5.4.19
   H2O + 1-(5-Phosphoribosyl)-AMP ⇌ 1-(5-Phosphoribosyl)-5-[(5-phosphoribosylamino)methylideneamino]imidazole-4-carboxamide  (cytosol)
   Genes: Psychrobacter_glaciei_S31_bc26__testmultiplegenomes.RAST.CDS.64

4. N 5 Phospho D ribosylformimino 5 amino 1 5 phospho D ribosyl 4 imidazolecarboxamide ketol isomerase, EC 5.3.1.16
   H+ + 1-(5-Phosphoribosyl)-5-[(5-phosphoribosylamino)methylideneamino]imidazole-4-carboxamide ⇌ 5-[(5-phospho-1-deoxyribulos-1-ylamino)methylideneamino]-1-(5-phosphoribosyl)imidazole-4-carboxamide  (cytosol)
   Genes: Psychrobacter_glaciei_S31_bc26__testmultiplegenomes.RAST.CDS.2804

5. R04558, EC 2.4.2.-, 4.1.3.-, 4.3.2.10
   L-Glutamine + 5-[(5-phospho-1-deoxyribulos-1-ylamino)methylideneamino]-1-(5-phosphoribosyl)imidazole-4-carboxamide → 2 H+ + L-Glutamate + D-erythro-1-(Imidazol-4-yl)glycerol 3-phosphate + 5-Amino-1-(5-Phospho-D-ribosyl)imidazole-4-carboxamide  (cytosol)
   Genes: Psychrobacter_glaciei_S31_bc26__testmultiplegenomes.RAST.CDS.2783 or Psychrobacter_glaciei_S31_bc26__testmultiplegenomes.RAST.CDS.2845

6. D erythro 1 Imidazol 4 ylglycerol 3 phosphate hydro lyase, EC 4.2.1.19
   D-erythro-1-(Imidazol-4-yl)glycerol 3-phosphate → H2O + 3-(Imidazol-4-yl)-2-oxopropyl phosphate  (cytosol)
   Genes: Psychrobacter_glaciei_S31_bc26__testmultiplegenomes.RAST.CDS.2782

7. 5 Amino 2 oxopentanoate 2 oxoglutarate aminotransferase, EC 2.6.1.9
   2-Oxoglutarate + L-Histidinol phosphate ⇌ L-Glutamate + 3-(Imidazol-4-yl)-2-oxopropyl phosphate  (cytosol)
   Genes: Psychrobacter_glaciei_S31_bc26__testmultiplegenomes.RAST.CDS.1470 and Psychrobacter_glaciei_S31_bc26__testmultiplegenomes.RAST.CDS.188

8. N Formimino L glutamate formiminohydrolase, EC 3.5.3.8
   L-Glutamate + Formamide → H2O + N-Formimidoyl-L-glutamate  (cytosol)
   Genes: Psychrobacter_glaciei_S31_bc26__testmultiplegenomes.RAST.CDS.487

9. 4 imidazolone 5 propanoate amidohydrolase, EC 3.5.2.7
   H2O + H+ + 4-Imidazolone-5-propanoate → N-Formimidoyl-L-glutamate  (cytosol)
   Genes: Psychrobacter_glaciei_S31_bc26__testmultiplegenomes.RAST.CDS.486

10. 4 5 Dihydro 4 oxo 5 imidazolepropanoate hydro lyase, EC 4.2.1.49
   H+ + 4-Imidazolone-5-propanoate ⇌ H2O + Urocanate  (cytosol)
   Genes: Psychrobacter_glaciei_S31_bc26__testmultiplegenomes.RAST.CDS.490

11. L Histidinol NAD plus oxidoreductase, EC 1.1.1.23
   Nicotinamide adenine dinucleotide + L-Histidinol ⇌ H+ + Nicotinamide adenine dinucleotide - reduced + histl_L  (cytosol)
   Genes: Psychrobacter_glaciei_S31_bc26__testmultiplegenomes.RAST.CDS.187

12. L histidinal NAD plus oxidoreductase, EC 1.1.1.23
   H2O + Nicotinamide adenine dinucleotide + histl_L → 2 H+ + Nicotinamide adenine dinucleotide - reduced + L-Histidine  (cytosol)
   Genes: Psychrobacter_glaciei_S31_bc26__testmultiplegenomes.RAST.CDS.187

13. L histidine ammonia lyase urocanate forming, EC 4.3.1.3
   L-Histidine → Ammonium + Urocanate  (cytosol)
   Genes: Psychrobacter_glaciei_S31_bc26__testmultiplegenomes.RAST.CDS.488

14. Imidazole acetaldehyde NAD plus oxidoreductase, EC 1.2.1.3
   H2O + Nicotinamide adenine dinucleotide + Imidazole-4-acetaldehyde → 2 H+ + Nicotinamide adenine dinucleotide - reduced + Imidazole-4-acetate  (cytosol)
   Genes: Psychrobacter_glaciei_S31_bc26__testmultiplegenomes.RAST.CDS.1092 or Psychrobacter_glaciei_S31_bc26__testmultiplegenomes.RAST.CDS.1458 or Psychrobacter_glaciei_S31_bc26__testmultiplegenomes.RAST.CDS.584 or Psychrobacter_glaciei_S31_bc26__testmultiplegenomes.RAST.CDS.1596 or Psychrobacter_glaciei_S31_bc26__testmultiplegenomes.RAST.CDS.1630

Genes: Psychrobacter_glaciei_S31_bc26__testmultiplegenomes.RAST.CDS.1903, Psychrobacter_glaciei_S31_bc26__testmultiplegenomes.RAST.CDS.186, Psychrobacter_glaciei_S31_bc26__testmultiplegenomes.RAST.CDS.187, Psychrobacter_glaciei_S31_bc26__testmultiplegenomes.RAST.CDS.488, Psychrobacter_glaciei_S31_bc26__testmultiplegenomes.RAST.CDS.487, Psychrobacter_glaciei_S31_bc26__testmultiplegenomes.RAST.CDS.486, Psychrobacter_glaciei_S31_bc26__testmultiplegenomes.RAST.CDS.490, Psychrobacter_glaciei_S31_bc26__testmultiplegenomes.RAST.CDS.1470, Psychrobacter_glaciei_S31_bc26__testmultiplegenomes.RAST.CDS.188, Psychrobacter_glaciei_S31_bc26__testmultiplegenomes.RAST.CDS.2782, Psychrobacter_glaciei_S31_bc26__testmultiplegenomes.RAST.CDS.64, Psychrobacter_glaciei_S31_bc26__testmultiplegenomes.RAST.CDS.1092, Psychrobacter_glaciei_S31_bc26__testmultiplegenomes.RAST.CDS.1458, Psychrobacter_glaciei_S31_bc26__testmultiplegenomes.RAST.CDS.584, Psychrobacter_glaciei_S31_bc26__testmultiplegenomes.RAST.CDS.1596, Psychrobacter_glaciei_S31_bc26__testmultiplegenomes.RAST.CDS.1630, Psychrobacter_glaciei_S31_bc26__testmultiplegenomes.RAST.CDS.2783, Psychrobacter_glaciei_S31_bc26__testmultiplegenomes.RAST.CDS.2845, Psychrobacter_glaciei_S31_bc26__testmultiplegenomes.RAST.CDS.2804

Subsystem: Histidine metabolism